Organism: Solanum lycopersicum
Source: MapMan bin assignment (PLAZA 5.0)

Genes assigned to this bin (2):
- Solyc08g077700.3
- LOC101248714 (eukaryotic translation initiation factor 4G)

MapMan bin: Protein biosynthesis > translation initiation > mRNA loading > eIF4F mRNA unwinding complex > component eIF4G
Identifier: 17.4.2.3.2
Parent bin: Protein biosynthesis > translation initiation > mRNA loading > eIF4F mRNA unwinding complex
